Fatty acid biosynthesis in Bordetella genomosp. 13

Class: Lipid metabolism. Proteins placed by automatic annotation (unreviewed entries).

Member: enoyl-[acyl-carrier-protein] reductase (NADH) (EC 1.3.1.9). Genes: CAL15_01455 (A0A1W6Z783), CAL15_20365 (A0A1W6ZGL5)
  a 2,3-saturated acyl-[ACP] + NAD(+) = a (2E)-enoyl-[ACP] + NADH + H(+) [RHEA:10240]
Member: beta-ketoacyl-[acyl-carrier-protein] synthase III (EC 2.3.1.180). Genes: fabH (CAL15_16775, A0A1W6ZET1)
  malonyl-[ACP] + acetyl-CoA + H(+) = 3-oxobutanoyl-[ACP] + CO2 + CoA [RHEA:12080]
Member: 3-oxoacyl-[acyl-carrier-protein] reductase (EC 1.1.1.100). Genes: fabG (CAL15_16765, A0A1W6ZGD9)
  a (3R)-hydroxyacyl-[ACP] + NADP(+) = a 3-oxoacyl-[ACP] + NADPH + H(+) [RHEA:17397]
Member: beta-ketoacyl-[acyl-carrier-protein] synthase I (EC 2.3.1.41); beta-ketoacyl-[acyl-carrier-protein] synthase II (EC 2.3.1.179). Genes: CAL15_16755 (A0A1W6ZF49)
  a fatty acyl-[ACP] + malonyl-[ACP] + H(+) = a 3-oxoacyl-[ACP] + holo-[ACP] + CO2 [RHEA:22836]
  (9Z)-hexadecenoyl-[ACP] + malonyl-[ACP] + H(+) = 3-oxo-(11Z)-octadecenoyl-[ACP] + holo-[ACP] + CO2 [RHEA:55040]
Other members. Genes: acpP (CAL15_16760, A0A1W6ZER6), CAL15_20965 (A0A1W6ZGX6)
